Valine, leucine and isoleucine degradation in uncultured Gardnerella sp.
Subsystem of 293424.3 (emmamglass/bacterialvaginosis_interactions), a genome-scale metabolic model of uncultured Gardnerella sp.. It holds 4 reactions and 3 genes.
The model file names no subsystems; reactions are grouped by the subsystem or pathway that their identifiers have in BiGG, VMH, KEGG or MetaCyc, so a group may be only a fragment of its pathway.
The model names genes by KEGG entries, such as gva:HMPREF0424_1199. These are probably homologs, not this organism's own genes.

reaction | equation | compartment | EC | gene rule | PMID
Propionyl-Coa Carboxylase | ATP + Propionyl-CoA + H2CO3 → D-methylmalonyl-CoA + ADP + Phosphate + H+ | cytosol | 6.4.1.3 | gva:HMPREF0424_1199 or gvh:HMPREF9231_0304 | -
Valine Transaminase | 2-Oxoglutarate + L-Valine ⇌ L-Glutamate + 3-Methyl-2-oxobutanoate | cytosol | 2.6.1.42, 2.6.1.6 | gva:HMPREF0424_0858 | -
Isoleucine Transaminase | L-Isoleucine + 2-Oxoglutarate ⇌ 3MOP + L-Glutamate | cytosol | 2.6.1.42 | gva:HMPREF0424_0858 | -
BRANCHED-CHAINAMINOTRANSFERLEU-RXN | L-Leucine + 2-Oxoglutarate ⇌ 4MOP + L-Glutamate | cytosol | 2.6.1.42, 2.6.1.6, 2.6.1.67 | gva:HMPREF0424_0858 | -